CTP biosynthesis via de novo pathway in Lacipirellula limnantheis

Class: Pyrimidine metabolism. Proteins placed by automatic annotation (unreviewed entries).

Sub-pathway: UDP from UMP (UMPK route)
Step 1 of 1: UMP kinase (EC 2.7.4.22). Genes: pyrH (I41_12900, A0A517TUR6)
  UMP + ATP = UDP + ADP [RHEA:24400]

Sub-pathway: CTP from UDP
Step 2 of 2: CTP synthase (glutamine hydrolyzing) (EC 6.3.4.2). Genes: pyrG (I41_17390, A0A517TW08)
  UTP + L-glutamine + ATP + H2O = CTP + L-glutamate + ADP + phosphate + 2 H(+) [RHEA:26426]
  UTP + NH4(+) + ATP = CTP + ADP + phosphate + 2 H(+) [RHEA:16597]
  L-glutamine + H2O = L-glutamate + NH4(+) [RHEA:15889]
